Pentose phosphate pathway in Roseivirga echinicomitans

Class: Carbohydrate degradation. Proteins placed by automatic annotation (unreviewed entries).

Sub-pathway: D-glyceraldehyde 3-phosphate and beta-D-fructose 6-phosphate from D-ribose 5-phosphate and D-xylulose 5-phosphate (non-oxidative stage)
Step 2 of 3: transaldolase (EC 2.2.1.2). Genes: tal (AWN68_17245, A0A150XNB0)
  D-sedoheptulose 7-phosphate + D-glyceraldehyde 3-phosphate = D-erythrose 4-phosphate + beta-D-fructose 6-phosphate [RHEA:17053]

Sub-pathway: D-ribulose 5-phosphate from D-glucose 6-phosphate (oxidative stage)
Step 2 of 3: 6-phosphogluconolactonase (EC 3.1.1.31). Genes: pgl (AWN68_16725, A0A150XPX6)
  6-phospho-D-glucono-1,5-lactone + H2O = 6-phospho-D-gluconate + H(+) [RHEA:12556]
